A KEGG organism pathway
Organism: Cellulophaga lytica HI1 (Prokaryotes > Bacteria > Bacteroidota > Cellulophaga)
Derived from the reference map by orthology, which does not show that the pathway is active here.

Reaction sequence 1:
1. UMP <=> UDP. ATP + UMP <=> ADP + UDP (R00158, EC 2.7.4.22). Catalysed by uridylate kinase: pyrH (IX49_09075).
2. UDP <=> UTP. ATP + UDP <=> ADP + UTP (R00156, EC 2.7.4.6). Catalysed by nucleoside-diphosphate kinase: IX49_00990.
3. UTP => CTP. ATP + UTP + Ammonia <=> ADP + Orthophosphate + CTP (R00571, EC 6.3.4.2). Catalysed by CTP synthase: IX49_00770. Alternatively: ATP + UTP + L-Glutamine + H2O <=> ADP + Orthophosphate + CTP + L-Glutamate (R00573, EC 6.3.4.2). Catalysed by CTP synthase: IX49_00770.
4. CTP <=> CDP. ATP + CDP <=> ADP + CTP (R00570, EC 2.7.4.6). Catalysed by nucleoside-diphosphate kinase: IX49_00990.

Reaction sequence 2:
1. ADP => dADP. dADP + Thioredoxin disulfide + H2O <=> Thioredoxin + ADP (R02017, EC 1.17.4.1). Catalysed by ribonucleoside-diphosphate reductase alpha chain: IX49_08185; ribonucleoside-diphosphate reductase beta chain: IX49_08190.
2. dADP => dATP. ATP + dADP <=> ADP + dATP (R01137, EC 2.7.4.6). Catalysed by nucleoside-diphosphate kinase: IX49_00990.
3. New starting compound: GDP => dGDP. dGDP + Thioredoxin disulfide + H2O <=> GDP + Thioredoxin (R02019, EC 1.17.4.1). Catalysed by ribonucleoside-diphosphate reductase alpha chain: IX49_08185; ribonucleoside-diphosphate reductase beta chain: IX49_08190.
4. dGDP => dGTP. ATP + dGDP <=> ADP + dGTP (R01857, EC 2.7.4.6). Catalysed by nucleoside-diphosphate kinase: IX49_00990.
5. New starting compound: CDP => dCDP. dCDP + Thioredoxin disulfide + H2O <=> Thioredoxin + CDP (R02024, EC 1.17.4.1). Catalysed by ribonucleoside-diphosphate reductase alpha chain: IX49_08185; ribonucleoside-diphosphate reductase beta chain: IX49_08190.
6. dCDP <=> dCTP. ATP + dCDP <=> ADP + dCTP (R02326, EC 2.7.4.6). Catalysed by nucleoside-diphosphate kinase: IX49_00990.
7. New starting compound: UDP => dUDP. dUDP + Thioredoxin disulfide + H2O <=> Thioredoxin + UDP (R02018, EC 1.17.4.1). Catalysed by ribonucleoside-diphosphate reductase alpha chain: IX49_08185; ribonucleoside-diphosphate reductase beta chain: IX49_08190.
8. dUDP <=> dUTP. ATP + dUDP <=> ADP + dUTP (R02331, EC 2.7.4.6). Catalysed by nucleoside-diphosphate kinase: IX49_00990.

Reaction sequence 3:
1. L-Glutamine => Carbamoyl phosphate. 2 ATP + L-Glutamine + HCO3- + H2O <=> 2 ADP + Orthophosphate + L-Glutamate + Carbamoyl phosphate (R00575, EC 6.3.5.5). Catalysed by carbamoyl-phosphate synthase large subunit: IX49_00490, IX49_13205; carbamoyl-phosphate synthase small subunit: IX49_10805.
2. Carbamoyl phosphate => N-Carbamoyl-L-aspartate. Carbamoyl phosphate + L-Aspartate <=> Orthophosphate + N-Carbamoyl-L-aspartate (R01397, EC 2.1.3.2). Catalysed by aspartate carbamoyltransferase catalytic subunit: IX49_00550.
3. N-Carbamoyl-L-aspartate <=> (S)-Dihydroorotate. (S)-Dihydroorotate + H2O <=> N-Carbamoyl-L-aspartate (R01993, EC 3.5.2.3). Catalysed by dihydroorotase: IX49_13800, IX49_04775.
4. (S)-Dihydroorotate <=> Orotate. (S)-Dihydroorotate + Quinone <=> Orotate + Hydroquinone (R01868, EC 1.3.5.2). Catalysed by dihydroorotate dehydrogenase: IX49_00280.
5. Orotate + 5-Phospho-alpha-D-ribose 1-diphosphate <=> Orotidine 5'-phosphate. Orotidine 5'-phosphate + Diphosphate <=> Orotate + 5-Phospho-alpha-D-ribose 1-diphosphate (R01870, EC 2.4.2.10). Catalysed by orotate phosphoribosyltransferase: IX49_02585.
6. Orotidine 5'-phosphate => UMP. Orotidine 5'-phosphate <=> UMP + CO2 (R00965, EC 4.1.1.23). Catalysed by orotidine-5'-phosphate decarboxylase: IX49_01625.

Reaction sequence 4 (genes listed for only part of it):
1. UDP => dUDP. Reaction R02018 (IX49_08185, IX49_08190), as in step 7 of reaction sequence 2.
2. dUDP <=> dUTP. Reaction R02331 (IX49_00990), as in step 8 of reaction sequence 2.
3. dUTP => dUMP. dUTP + H2O <=> dUMP + Diphosphate (R02100, EC 3.6.1.23). Catalysed by dUTP diphosphatase: IX49_06890.
4. dUMP => dTMP. dUMP + 5,10-Methylenetetrahydrofolate <=> Dihydrofolate + dTMP (R02101, EC 2.1.1.45). Catalysed by thymidylate synthase: IX49_09665.
5. dTMP => dTDP. Reaction R02094. No gene is listed for this step.
6. dTDP <=> dTTP. ATP + dTDP <=> ADP + dTTP (R02093, EC 2.7.4.6). Catalysed by nucleoside-diphosphate kinase: IX49_00990.

Further reactions:
3-Oxopropanoate => 3-Hydroxypropanoate. 3-Hydroxypropanoate + NADP+ <=> 3-Oxopropanoate + NADPH + H+ (R09289, EC 1.1.1.-). Catalysed by 3-hydroxy acid dehydrogenase / malonic semialdehyde reductase: IX49_05560.
Uracil => UMP. UMP + Diphosphate <=> Uracil + 5-Phospho-alpha-D-ribose 1-diphosphate (R00966, EC 2.4.2.9). Catalysed by pyrimidine operon attenuation protein / uracil phosphoribosyltransferase: IX49_00555, IX49_01705.
UMP => Uridine. UMP + H2O <=> Uridine + Orthophosphate (R00963, EC 3.1.3.5). Catalysed by 5'/3'-nucleotidase: IX49_03720.
Uridine => UMP. ATP + Uridine <=> ADP + UMP (R00964, EC 2.7.1.48). Catalysed by uridine kinase: IX49_00885.
Uridine => UMP. UTP + Uridine <=> UDP + UMP (R00967). Catalysed by uridine kinase: IX49_00885.
Uridine => UMP. GTP + Uridine <=> GDP + UMP (R00968, EC 2.7.1.48). Catalysed by uridine kinase: IX49_00885.
Uridine => UMP. ITP + Uridine <=> IDP + UMP (R00970). Catalysed by uridine kinase: IX49_00885.
Uridine <=> Uracil. Uridine + Orthophosphate <=> Uracil + alpha-D-Ribose 1-phosphate (R01876, EC 2.4.2.3). Catalysed by uridine phosphorylase: IX49_14760.
Uridine => UMP. dGTP + Uridine <=> dGDP + UMP (R01880). Catalysed by uridine kinase: IX49_00885.
Uridine => UMP. dTTP + Uridine <=> dTDP + UMP (R02097). Catalysed by uridine kinase: IX49_00885.
Uridine => UMP. dCTP + Uridine <=> dCDP + UMP (R02327). Catalysed by uridine kinase: IX49_00885.
Uridine => UMP. dUTP + Uridine <=> dUDP + UMP (R02332). Catalysed by uridine kinase: IX49_00885.
dUMP => Deoxyuridine. dUMP + H2O <=> Deoxyuridine + Orthophosphate (R02102, EC 3.1.3.5). Catalysed by 5'/3'-nucleotidase: IX49_03720.
Deoxyuridine => dUMP. ATP + Deoxyuridine <=> ADP + dUMP (R02099, EC 2.7.1.21). Catalysed by thymidine kinase: IX49_05795.
Deoxyuridine <=> Uracil. Deoxyuridine + Orthophosphate <=> Uracil + 2-Deoxy-D-ribose 1-phosphate (R02484, EC 2.4.2.3). Catalysed by uridine phosphorylase: IX49_14760.
dTMP => Thymidine. dTMP + H2O <=> Thymidine + Orthophosphate (R01569, EC 3.1.3.5). Catalysed by 5'/3'-nucleotidase: IX49_03720.
Thymidine => dTMP. ATP + Thymidine <=> ADP + dTMP (R01567, EC 2.7.1.21). Catalysed by thymidine kinase: IX49_05795.
dTTP => dTMP. dTTP + H2O <=> dTMP + Diphosphate (R11323, EC 3.6.1.-). Catalysed by nucleoside triphosphate pyrophosphatase: IX49_15940.
UTP => UMP. UTP + H2O <=> UMP + Diphosphate (R00662, EC 3.6.1.-). Catalysed by nucleoside triphosphate pyrophosphatase: IX49_15940.
CTP => CMP. CTP + H2O <=> CMP + Diphosphate (R00515, EC 3.6.1.-). Catalysed by nucleoside triphosphate pyrophosphatase: IX49_15940.
Cytidine => CMP. ATP + Cytidine <=> ADP + CMP (R00513, EC 2.7.1.48). Catalysed by uridine kinase: IX49_00885.
CMP => Cytidine. CMP + H2O <=> Cytidine + Orthophosphate (R00511, EC 3.1.3.5). Catalysed by 5'/3'-nucleotidase: IX49_03720.
Cytidine => CMP. UTP + Cytidine <=> UDP + CMP (R00516). Catalysed by uridine kinase: IX49_00885.
CMP <=> CDP. ATP + CMP <=> ADP + CDP (R00512, EC 2.7.4.25). Catalysed by CMP/dCMP kinase: IX49_00570.
dCMP => dUMP. dCMP + H2O <=> dUMP + Ammonia (R01663, EC 3.5.4.12). Catalysed by dCMP deaminase: IX49_07805.
dCMP => Deoxycytidine. dCMP + H2O <=> Deoxycytidine + Orthophosphate (R01664, EC 3.1.3.5). Catalysed by 5'/3'-nucleotidase: IX49_03720.
Deoxycytidine => dCMP. ATP + Deoxycytidine <=> ADP + dCMP (R01666, EC 2.7.1.74). Catalysed by deoxyadenosine/deoxycytidine kinase: IX49_09710.
dCMP <=> dCDP. ATP + dCMP <=> ADP + dCDP (R01665, EC 2.7.4.25). Catalysed by CMP/dCMP kinase: IX49_00570.
2'-Deoxy-5-hydroxymethylcytidine-5'-diphosphate => 2'-Deoxy-5-hydroxymethylcytidine-5'-triphosphate. 2'-Deoxy-5-hydroxymethylcytidine-5'-diphosphate + ATP <=> 2'-Deoxy-5-hydroxymethylcytidine-5'-triphosphate + ADP (R00139, EC 2.7.4.6). Catalysed by nucleoside-diphosphate kinase: IX49_00990.
Deoxycytidine => Deoxyuridine. Deoxycytidine + H2O <=> Deoxyuridine + Ammonia (R02485, EC 3.5.4.5). Catalysed by cytidine deaminase: IX49_10280.
Cytidine => CMP. GTP + Cytidine <=> GDP + CMP (R00517, EC 2.7.1.48). Catalysed by uridine kinase: IX49_00885.
Cytidine => CMP. dATP + Cytidine <=> dADP + CMP (R01548). Catalysed by uridine kinase: IX49_00885.
Cytidine => Uridine. Cytidine + H2O <=> Uridine + Ammonia (R01878, EC 3.5.4.5). Catalysed by cytidine deaminase: IX49_10280.
Cytidine => CMP. dGTP + Cytidine <=> dGDP + CMP (R02091). Catalysed by uridine kinase: IX49_00885.
Cytidine => CMP. dCTP + Cytidine <=> dCDP + CMP (R02371). Catalysed by uridine kinase: IX49_00885.
Cytidine => CMP. dUTP + Cytidine <=> dUDP + CMP (R02372). Catalysed by uridine kinase: IX49_00885.
3'-UMP => Uridine. 3'-UMP + H2O <=> Uridine + Orthophosphate (R01877, EC 3.1.3.6). Catalysed by 5'/3'-nucleotidase: IX49_03720.
3'-CMP => Cytidine. 3'-CMP + H2O <=> Cytidine + Orthophosphate (R02370, EC 3.1.3.6). Catalysed by 5'/3'-nucleotidase: IX49_03720.

This pathway is Pyrimidine metabolism - Cellulophaga lytica HI1.
KEGG pathway clh00240
Class: Metabolism > Nucleotide metabolism

Modules complete in this genome:
Pyrimidine ribonucleotide biosynthesis, UMP => UDP/UTP,CDP/CTP (M00052)
Deoxyribonucleotide biosynthesis, ADP/GDP/CDP/UDP => dATP/dGTP/dCTP/dUTP (M00053)
